Organism: Actinopolyspora mzabensis. Proteins placed by automatic annotation (unreviewed entries).

Sub-pathway: phenylpyruvate from prephenate
Step 1 of 1: prephenate dehydratase (EC 4.2.1.51). Genes: pheA (SAMN04487820_106161, A0A1G9ANZ3)
  prephenate + H(+) = 3-phenylpyruvate + CO2 + H2O [RHEA:21648]

Pathway: L-phenylalanine biosynthesis (amino-acid biosynthesis) in Actinopolyspora mzabensis.
